Pathway: Ribosome - Erysipelothrix enhydrae
KEGG pathway eeh03010
Organism: Erysipelothrix enhydrae (Prokaryotes > Bacteria > other Bacillota > Erysipelothrix)
The steps and any description are KEGG's general ones. This genome's genes are matched to them by orthology.
Only part of this genome's gene assignments is listed here.
Class: Genetic Information Processing > Translation

Genes:
  rplA (LLS04_02630): large subunit ribosomal protein L1 [K02863]
  rplJ (LLS04_04030): large subunit ribosomal protein L10 [K02864]
  rplK (LLS04_02635): large subunit ribosomal protein L11 [K02867]
  rplN (LLS04_00660): large subunit ribosomal protein L14 [K02874]
  rplO (LLS04_00620): large subunit ribosomal protein L15 [K02876]
  rplP (LLS04_00675): large subunit ribosomal protein L16 [K02878]
  rplQ (LLS04_00575): large subunit ribosomal protein L17 [K02879]
  rplR (LLS04_00630): large subunit ribosomal protein L18 [K02881]
  rplT (LLS04_06075): large subunit ribosomal protein L20 [K02887]
  rplU (LLS04_07820): large subunit ribosomal protein L21 [K02888]
  rplV (LLS04_00685): large subunit ribosomal protein L22 [K02890]
  rplW (LLS04_00700): large subunit ribosomal protein L23 [K02892]
  rplX (LLS04_00655): large subunit ribosomal protein L24 [K02895]
  rpmA (LLS04_07810): large subunit ribosomal protein L27 [K02899]
  rpmB (LLS04_08350): large subunit ribosomal protein L28 [K02902]
  rpmC (LLS04_00670): large subunit ribosomal protein L29 [K02904]
  rplC (LLS04_00710): large subunit ribosomal protein L3 [K02906]
  rpmE (LLS04_02825): 50S ribosomal protein L31 [K02909]
  rpmF (LLS04_05970): large subunit ribosomal protein L32 [K02911]
  rpmG (LLS04_02405): large subunit ribosomal protein L33 [K02913]
  rpmG (LLS04_08045): large subunit ribosomal protein L33 [K02913]
  rpmH (LLS04_03270): large subunit ribosomal protein L34 [K02914]
  rpmI (LLS04_06070): large subunit ribosomal protein L35 [K02916]
  rpmJ (LLS04_00595): large subunit ribosomal protein L36 [K02919]
  rplE (LLS04_00650): large subunit ribosomal protein L5 [K02931]
  rplL (LLS04_04035): large subunit ribosomal protein L7/L12 [K02935]
  rplI (LLS04_02690): large subunit ribosomal protein L9 [K02939]
  rpsK (LLS04_00585): small subunit ribosomal protein S11 [K02948]
  rpsL (LLS04_00735): small subunit ribosomal protein S12 [K02950]
  rpsM (LLS04_00590): small subunit ribosomal protein S13 [K02952]
  rpsN (LLS04_00645): small subunit ribosomal protein S14 [K02954]
  rpsO (LLS04_05820): small subunit ribosomal protein S15 [K02956]
  rpsP (LLS04_06295): small subunit ribosomal protein S16 [K02959]
  rpsQ (LLS04_00665): small subunit ribosomal protein S17 [K02961]
  rpsR (LLS04_02705): small subunit ribosomal protein S18 [K02963]
  rpsS (LLS04_00690): small subunit ribosomal protein S19 [K02965]
  rpsB (LLS04_06330): small subunit ribosomal protein S2 [K02967]
  rpsT (LLS04_05775): small subunit ribosomal protein S20 [K02968]
  rpsU (LLS04_08145): small subunit ribosomal protein S21 [K02970]
  rpsC (LLS04_00680): small subunit ribosomal protein S3 [K02982]
  rpsD (LLS04_05900): small subunit ribosomal protein S4 [K02986]
  rpsE (LLS04_00625): small subunit ribosomal protein S5 [K02988]
  rpsF (LLS04_02715): small subunit ribosomal protein S6 [K02990]
  rpsG (LLS04_00730): small subunit ribosomal protein S7 [K02992]
  rpsH (LLS04_00640): small subunit ribosomal protein S8 [K02994]
  rpsI (LLS04_00500): small subunit ribosomal protein S9 [K02996]
